phaeogem Schizocladia ischiensis: pyridoxal 5'-phosphate salvage I
Organism: Schizocladia ischiensis
6 reactions and 7 genes.

- ATP + pyridoxine => H+ + ADP + pyridoxine 5'-phosphate in the cytosol. ATP:pyridoxal 5'-phosphotransferase, encoded by S_ischiensis_contig69_17809_1.
- dioxygen + pyridoxine 5'-phosphate => hydrogen peroxide + pyridoxal 5'-phosphate in the cytosol. Pyridoxine 5-phosphate:oxygen oxidoreductase (deaminating), encoded by (S_ischiensis_contig6_16641_1) or (S_ischiensis_contig22_6748_1) or (S_ischiensis_contig3_9027_1) or (S_ischiensis_contig100_1685_1) or (S_ischiensis_contig22_6748_1 and S_ischiensis_contig6_16641_1).
- ATP + pyridoxamine => H+ + ADP + pyridoxamine 5'-phosphate in the cytosol. ATP:pyridoxal 5'-phosphotransferase, encoded by S_ischiensis_contig69_17809_1.
- dioxygen + H2O + pyridoxamine 5'-phosphate => pyridoxal 5'-phosphate + ammonium + hydrogen peroxide in the cytosol. Pyridoxamine-5'-phosphate:oxygen oxidoreductase (deaminating), encoded by (S_ischiensis_contig3_9027_1) or (S_ischiensis_contig22_6748_1 and S_ischiensis_contig6_16641_1) or (S_ischiensis_contig100_1685_1) or (S_ischiensis_contig22_6748_1) or (S_ischiensis_contig6_16641_1).
- NADP+ + pyridoxine <=> H+ + NADPH + pyridoxal in the cytosol. Pyridoxine:NADP+ 4-oxidoreductase, encoded by (S_ischiensis_contig3_9167_1) or (S_ischiensis_contig50_14638_1).
- pyridoxal + ATP => pyridoxal 5'-phosphate + H+ + ADP in the cytosol. ATP:pyridoxal 5'-phosphotransferase, encoded by S_ischiensis_contig69_17809_1.

Genes: S_ischiensis_contig3_9027_1, S_ischiensis_contig22_6748_1, S_ischiensis_contig6_16641_1, S_ischiensis_contig100_1685_1, S_ischiensis_contig69_17809_1, S_ischiensis_contig3_9167_1, S_ischiensis_contig50_14638_1